# Protein homeostasis > ubiquitin-proteasome system > N-degron pathways > Arg/N-degron pathway > Arg/N-recognin activities

Organism: Avicennia marina
Source: MapMan bin assignment (PLAZA 5.0)

Protein homeostasis > ubiquitin-proteasome system > N-degron pathways > Arg/N-degron pathway > Arg/N-recognin activities > type-I-residues E3 ubiquitin ligase (PRT6) (1):
MSTRG.10258

Protein homeostasis > ubiquitin-proteasome system > N-degron pathways > Arg/N-degron pathway > Arg/N-recognin activities > type-II-residues E3 ubiquitin ligase (PRT1) (2):
- MSTRG.18389
- MSTRG.24620

Identifier: 19.2.1.2.2
Parent bin: Protein homeostasis > ubiquitin-proteasome system > N-degron pathways > Arg/N-degron pathway
Child terms with annotated genes: Protein homeostasis > ubiquitin-proteasome system > N-degron pathways > Arg/N-degron pathway > Arg/N-recognin activities > type-I-residues E3 ubiquitin ligase (PRT6) (1); Protein homeostasis > ubiquitin-proteasome system > N-degron pathways > Arg/N-degron pathway > Arg/N-recognin activities > type-II-residues E3 ubiquitin ligase (PRT1) (2)
